L-alanine degradation via dehydrogenase pathway in Rothia nasimurium

Class: Amino-acid degradation. Proteins placed by automatic annotation (unreviewed entries).

Sub-pathway: NH(3) and pyruvate from L-alanine
Step 1 of 1: alanine dehydrogenase (EC 1.4.1.1). Genes: A7979_08865 (A0A1Y1RSK5)
  L-alanine + NAD(+) + H2O = pyruvate + NH4(+) + NADH + H(+) [RHEA:18405]
